A KEGG organism pathway
Organism: Sarcophilus harrisii (Tasmanian devil) (Eukaryotes > Animals > Mammals > other Metatheria)
Genes are placed on KEGG's reference pathway by orthology. The organism may not use every step.

## Interactions and regulation (reference wiring, genes placed by orthology)
  Key: -> activation, -| inhibition, => induced expression, =| repressed expression, --- binding, -+- dissociation, ..> indirect effect, -/- lost interaction, ... state change.
  Angiotensin II -> AGTR1
  ACE2 -/- Angiotensin (1-7)
  Angiotensin (1-7) -/- MAS1
  CYBB -> Superoxide/Hydrogen peroxide
  Superoxide/Hydrogen peroxide -> NFKB1/RELA
  NFKB1/RELA => TNF; IL6; IL1B; IL12A/IL12B; 100934169 [MMP3]; MMP1; 100918907 [CCL2]; CXCL8
  TNF -> TNFRSF1A
  TNFRSF1A -> NFKBIA (indirect effect)
  HBEGF -> EGFR
  ADAM17 -> TNF; HBEGF; IL6R
  RNA -/- the complex of RPS2 group (RPS2, RPS3, RPS3A, RPS4X, RPS5, RPS6, RPS7, RPS8, RPS9, RPS12, RPS13, RPS14, RPS15, RPS15A, RPS16, RPS17, RPS19, RPS20, RPS21, RPS24, RPS25, RPS26, RPS27, RPS27L, RPS27A, RPS28, RPS29, FAU, RPSA, 100923046 [RP-S3Ae], 100914183 [RP-S4e], 100924919 [RP-S4e], 100928280 [RP-S4e], 100923620 [RP-S10e], 100913245 [RP-S11e], 116419359 [RP-S15e], 100934921 [RP-S17e], 100931606 [RP-S18e], 100934526 [RP-S18e], 100915652 [RP-S23e], 100918522 [RP-S23e], 100914101 [RP-S25e], 100914686 [RP-S26e], 105751046 [RP-S27e]) + RPL3 group (RPL3, RPL3L, RPL4, RPL5, RPL6, RPL7, RPL7A, RPL8, RPL9, RPL10, RPL10A, RPL11, RPL12, RPL13, RPL13A, RPL14, RPL15, RPL18, RPL18A, RPL19, RPL21, RPL22, RPL22L1, RPL23, RPL23A, RPL24, RSL24D1, RPL26L1, RPL26, RPL27, RPL27A, RPL29, RPL30, RPL31, RPL32, RPL35, RPL36, RPL37, RPL37A, RPL38, RPL39, UBA52, RPLP0, RPLP2, 100930325 [RP-L6e], 116420404 [RP-L10e], 100932870 [RP-L13Ae], 100918000 [RP-L17e], 100932434 [RP-L30e], 100923548 [RP-L34e], 100932646 [RP-L34e], 100922910 [RP-L37Ae], 100920732 [RP-L39e], 100932225 [RP-L44e], 100933212 [RP-L44e], 116422394 [RP-L44e], 116422395 [RP-L44e], 100926338 [RP-LP1], 100926602 [RP-LP1])
  IL6 -> IL6R
  IL6R -> IL6ST
  IL6ST -> JAK1
  JAK1 -> STAT3
  STAT3 -> NFKB1/RELA
  IL6 -> the complex of IL6R + IL6ST
  the complex of IL6R + IL6ST -> JAK1
  SYK -> PIK3CB group (PIK3CB, PIK3CA, PIK3CD, PIK3R1, PIK3R2, PIK3R3); PLCG1/PLCG2
  PLCG1/PLCG2 -> Diacylglycerol
  Diacylglycerol -> PRKCA/PRKCB/PRKCG
  TLR2/TLR4 -> MYD88
  MYD88 -> IRAK1/IRAK4
  IRAK1/IRAK4 -> TRAF6
  TRAF6 -> the complex of MAP3K7 + TAB2
  TLR7/TLR8 -> IRAK1/IRAK4
  MAP3K7 -> MAPK9/MAPK10/MAPK8 (indirect effect)
  MAP3K7 -> CHUK/IKBKB/IKBKG (phosphorylation)
  MAPK9/MAPK10/MAPK8 -> JUN/FOS (phosphorylation)
  CHUK/IKBKB/IKBKG phosphorylates NFKBIA
  IFIH1 -> MAVS
  MAVS -> TRAF3
  TRAF3 -> the complex of IKBKE + TBK1
  the complex of IKBKE + TBK1 -> 100933650 [IRF3] (phosphorylation)
  100933650 [IRF3] => 100914703 [IFNA] group (100914703 [IFNA], 100914965 [IFNA], 100920968 [IFNA], 116420987 [IFNA], 116420989 [IFNA]); 100914443 [IFNB]
  100935043 [CASP1] -> IL1B
  CGAS -> Cyclic GMP-AMP
  Cyclic GMP-AMP -> STING1
  STING1 --- TBK1
  TBK1 -> 100933650 [IRF3]
  IFNAR1/IFNAR2 --- JAK1/TYK2
  JAK1/TYK2 -> STAT1; STAT2 (phosphorylation)
  STAT2 --- IRF9
  IRF9 => ADAR; OAS3/100928264 [OAS]/105749342 [OAS]; EIF2AK2
  STAT1 --- IRF9
  100918091 [IGH]/100925503 [IGH]/100935579 [IGH] --- C1R/C1S/100918112 [C1QG]
  C1R/C1S/100918112 [C1QG] -> CFB; 100923960 [C4]
  C3 -> C3AR1
  C5 -> C5 group (C5, C6, C7, C8A, C9); C5AR1/105750200 [C5AR1]
  C5AR1/105750200 [C5AR1] -> SELP; VWF (indirect effect)
  C6 group (C6, C7, C8A, C9) -> C5 group
  111718888 [MBL] -> MASP1/MASP2
  MASP1/MASP2 -> MASP1; F2
  MASP1 -> CFD
  CFD -> C3
  F2 -> F13A1/F13B

## Genes
  TMPRSS2 (100918800): transmembrane protease serine 2 [K09633; EC 3.4.21.122]
  ACE2 (100917420): LOW QUALITY PROTEIN: angiotensin-converting enzyme 2 [K09708; EC 3.4.17.23]
  NRP1 (100913538): neuropilin-1 isoform X2 [K06724]
  100932537: angiotensin-converting enzyme isoform X2 [K01283; EC 3.4.15.1]
  100932800: angiotensin-converting enzyme-like protein Ace3 [K01283; EC 3.4.15.1]
  MAS1 (100929847): proto-oncogene Mas [K04303]
  AGTR1 (100927259): type-1 angiotensin II receptor [K04166]
  CYBB (100917667): cytochrome b-245 heavy chain [K21421; EC 1.-.-.-]
  NFKB1 (100917619): nuclear factor NF-kappa-B p105 subunit isoform X1 [K02580]
  RELA (100932473): transcription factor p65 [K04735]
  TNF (100921875): tumor necrosis factor [K03156]
  IL6 (105750762): interleukin-6 [K05405]
  IL1B (100922350): interleukin-1 beta [K04519]
  IL12A (100914201): interleukin-12 subunit alpha [K05406]
  IL12B (100932486): interleukin-12 subunit beta [K05425]
  100934169: stromelysin-1 [K01394; EC 3.4.24.17]
  MMP1 (100915062): interstitial collagenase [K01388; EC 3.4.24.7]
  100918907: C-C motif chemokine 2 [K14624]
  CXCL8 (100933600): interleukin-8 [K10030]
  ADAM17 (100926795): disintegrin and metalloproteinase domain-containing protein 17 [K06059; EC 3.4.24.86]
  TNFRSF1A (100919788): tumor necrosis factor receptor superfamily member 1A [K03158]
  NFKBIA (100919027): LOW QUALITY PROTEIN: NF-kappa-B inhibitor alpha [K04734]
  HBEGF (100933188): proheparin-binding EGF-like growth factor [K08523]
  EGFR (100914017): epidermal growth factor receptor isoform X1 [K04361; EC 2.7.10.1]
  IL6R (100924664): interleukin-6 receptor subunit alpha [K05055]
  IL6ST (100913307): interleukin-6 receptor subunit beta isoform X1 [K05060]
  JAK1 (100916991): tyrosine-protein kinase JAK1 isoform X1 [K11217; EC 2.7.10.2]
  TYK2 (100927743): non-receptor tyrosine-protein kinase TYK2 isoform X1 [K11219; EC 2.7.10.2]
  STAT3 (100933581): signal transducer and activator of transcription 3 isoform X1 [K04692]
  100935068: uncharacterized LOC100935068 precursor [K05429]
  CSF3 (100925445): LOW QUALITY PROTEIN: granulocyte colony-stimulating factor [K05423]
  CXCL10 (100922240): C-X-C motif chemokine 10 [K12671]
  105750853: C-X-C motif chemokine 10-like [K12671]
  RPS2 (100916880): 40S ribosomal protein S2 [K02981]
  RPS3 (100916368): 40S ribosomal protein S3 [K02985]
  RPS3A (100915535): 40S ribosomal protein S3a [K02984]
  100923046: LOW QUALITY PROTEIN: 40S ribosomal protein S3a-like [K02984]
  100914183: 40S ribosomal protein S4-like [K02987]
  RPS4X (100923208): 40S ribosomal protein S4, X isoform [K02987]
  100924919: 40S ribosomal protein S4 [K02987]
  100928280: 40S ribosomal protein S4, Y [K02987]
  RPS5 (100915857): 40S ribosomal protein S5 [K02989]
  RPS6 (100927485): 40S ribosomal protein S6 [K02991]
  RPS7 (100933781): 40S ribosomal protein S7 [K02993]
  RPS8 (100923790): 40S ribosomal protein S8 [K02995]
  RPS9 (116422933): 40S ribosomal protein S9 [K02997]
  100923620: 40S ribosomal protein S10 [K02947]
  100913245: 40S ribosomal protein S11 [K02949]
  RPS12 (100930447): 40S ribosomal protein S12 [K02951]
  RPS13 (100930643): 40S ribosomal protein S13 [K02953]
  RPS14 (100918769): 40S ribosomal protein S14 [K02955]
  RPS15 (100922278): 40S ribosomal protein S15 [K02958]
  116419359: 40S ribosomal protein S15 [K02958]
  RPS15A (100925070): 40S ribosomal protein S15a [K02957]
  RPS16 (100920892): 40S ribosomal protein S16 [K02960]
  100934921: 40S ribosomal protein S17-like [K02962]
  RPS17 (100935077): 40S ribosomal protein S17 [K02962]
  100931606: 40S ribosomal protein S18 [K02964]
  100934526: 40S ribosomal protein S18 isoform X2 [K02964]
  RPS19 (116422896): 40S ribosomal protein S19 [K02966]
  RPS20 (100928942): 40S ribosomal protein S20 [K02969]
  RPS21 (100924270): 40S ribosomal protein S21 [K02971]
  100915652: 40S ribosomal protein S23 [K02973]
  100918522: LOW QUALITY PROTEIN: 40S ribosomal protein S23-like [K02973]
  RPS24 (100924335): 40S ribosomal protein S24 isoform X1 [K02974]
  100914101: 40S ribosomal protein S25 [K02975]
  RPS25 (100922715): 40S ribosomal protein S25 [K02975]
  100914686: 40S ribosomal protein S26-like [K02976]
  RPS26 (100919704): 40S ribosomal protein S26 [K02976]
  RPS27 (100916558): 40S ribosomal protein S27 [K02978]
  RPS27L (100932822): 40S ribosomal protein S27-like isoform X2 [K02978]
  105751046: 40S ribosomal protein S27 isoform X1 [K02978]
  RPS27A (100913470): ubiquitin-40S ribosomal protein S27a [K02977]
  RPS28 (111719246): 40S ribosomal protein S28 [K02979]
  RPS29 (100927213): 40S ribosomal protein S29 [K02980]
  FAU (100934735): ubiquitin-like protein fubi and ribosomal protein S30 [K02983]
  RPSA (100925457): 40S ribosomal protein SA [K02998]
  RPL3 (100919444): 60S ribosomal protein L3 [K02925]
  RPL3L (116420493): 60S ribosomal protein L3-like [K02925]
  RPL4 (100921641): 60S ribosomal protein L4 [K02930]
  RPL5 (100923775): 60S ribosomal protein L5 isoform X1 [K02932]
  RPL6 (100928780): 60S ribosomal protein L6 [K02934]
  100930325: 60S ribosomal protein L6 [K02934]
  RPL7 (100928941): 60S ribosomal protein L7 [K02937]
  RPL7A (100923560): 60S ribosomal protein L7a [K02936]
  RPL8 (100929897): 60S ribosomal protein L8 [K02938]
  RPL9 (100920236): 60S ribosomal protein L9 [K02940]
  RPL10 (100924603): 60S ribosomal protein L10 [K02866]
  116420404: 60S ribosomal protein L10-like [K02866]
  RPL10A (100926582): 60S ribosomal protein L10a [K02865]
  RPL11 (100921067): 60S ribosomal protein L11 [K02868]
  RPL12 (100917551): 60S ribosomal protein L12 [K02870]
  RPL13 (100931716): 60S ribosomal protein L13 [K02873]
  100932870: LOW QUALITY PROTEIN: 60S ribosomal protein L13a [K02872]
  RPL13A (116422919): 60S ribosomal protein L13a [K02872]
  RPL14 (100920491): 60S ribosomal protein L14 [K02875]
  RPL15 (116419579): 60S ribosomal protein L15 [K02877]
  100918000: 60S ribosomal protein L17 [K02880]
  RPL18 (100928120): 60S ribosomal protein L18 [K02883]
  RPL18A (100923847): 60S ribosomal protein L18a [K02882]
  RPL19 (100917078): 60S ribosomal protein L19 [K02885]
  RPL21 (100930094): 60S ribosomal protein L21 [K02889]
  RPL22 (100917937): 60S ribosomal protein L22 [K02891]
  RPL22L1 (100924393): 60S ribosomal protein L22-like 1 [K02891]
  RPL23 (100918123): 60S ribosomal protein L23 [K02894]
  RPL23A (100926236): 60S ribosomal protein L23a [K02893]
  RPL24 (100915234): 60S ribosomal protein L24 [K02896]
  RSL24D1 (100915543): probable ribosome biogenesis protein RLP24 [K02896]
  RPL26L1 (100924176): 60S ribosomal protein L26-like 1 [K02898]
  RPL26 (100933228): 60S ribosomal protein L26 [K02898]
  RPL27 (100930791): 60S ribosomal protein L27 [K02901]
  RPL27A (100933772): 60S ribosomal protein L27a [K02900]
  RPL29 (100932854): 60S ribosomal protein L29 [K02905]
  100932434: 60S ribosomal protein L30 [K02908]
  RPL30 (105749622): 60S ribosomal protein L30 [K02908]
  RPL31 (100923948): 60S ribosomal protein L31 [K02910]
  RPL32 (105749592): 60S ribosomal protein L32 [K02912]
  100923548: 60S ribosomal protein L34 [K02915]
  100932646: 60S ribosomal protein L34 [K02915]
  RPL35 (100922776): 60S ribosomal protein L35 [K02918]
  RPL36 (100922966): 60S ribosomal protein L36 [K02920]
  RPL37 (100929198): 60S ribosomal protein L37 [K02922]
  100922910: 60S ribosomal protein L37a-like [K02921]
  RPL37A (100924128): 60S ribosomal protein L37a [K02921]
  RPL38 (100924407): 60S ribosomal protein L38 [K02923]
  100920732: 60S ribosomal protein L39 [K02924]
  RPL39 (100932561): 60S ribosomal protein L39 [K02924]
  UBA52 (100933021): ubiquitin-60S ribosomal protein L40 [K02927]
  100932225: 60S ribosomal protein L36a [K02929]
  100933212: 60S ribosomal protein L36a [K02929]
  116422394: 60S ribosomal protein L36a [K02929]
  116422395: 60S ribosomal protein L36a [K02929]
  RPLP0 (100916975): 60S acidic ribosomal protein P0 [K02941]
  100926338: 60S acidic ribosomal protein P1 [K02942]
  100926602: 60S acidic ribosomal protein P1 [K02942]
  RPLP2 (100924784): 60S acidic ribosomal protein P2 [K02943]
  100918091: uncharacterized protein LOC100918091 [K06856]
  100925503: Ig heavy chain Mem5 isoform X1 [K06856]
  100935579: Ig heavy chain V region 914 [K06856]
  SYK (100932859): tyrosine-protein kinase SYK isoform X1 [K05855; EC 2.7.10.2]
  PIK3CB (100929811): phosphatidylinositol 4,5-bisphosphate 3-kinase catalytic subunit beta isoform [K00922; EC 2.7.1.153]
  PIK3CA (100932099): phosphatidylinositol 4,5-bisphosphate 3-kinase catalytic subunit alpha isoform [K00922; EC 2.7.1.153]
  PIK3CD (105749979): phosphatidylinositol 4,5-bisphosphate 3-kinase catalytic subunit delta isoform [K00922; EC 2.7.1.153]
  PIK3R1 (100924976): phosphatidylinositol 3-kinase regulatory subunit alpha isoform X2 [K02649]
  PIK3R2 (100926892): phosphatidylinositol 3-kinase regulatory subunit beta [K02649]
  PIK3R3 (100935230): phosphatidylinositol 3-kinase regulatory subunit gamma isoform X1 [K02649]
  PLCG1 (100923119): 1-phosphatidylinositol 4,5-bisphosphate phosphodiesterase gamma-1 isoform X1 [K01116; EC 3.1.4.11]
  PLCG2 (100919206): 1-phosphatidylinositol 4,5-bisphosphate phosphodiesterase gamma-2 isoform X2 [K05859; EC 3.1.4.11]
  PRKCA (100913337): protein kinase C alpha type [K02677; EC 2.7.11.13]
  PRKCB (100924022): protein kinase C beta type isoform X1 [K19662; EC 2.7.11.13]
  PRKCG (100935225): protein kinase C gamma type [K19663; EC 2.7.11.13]
  MAPK1 (100913231): mitogen-activated protein kinase 1 isoform X1 [K04371; EC 2.7.11.24]
  MAPK3 (100934330): mitogen-activated protein kinase 3 [K04371; EC 2.7.11.24]
  MAPK14 (100925013): mitogen-activated protein kinase 14 isoform X2 [K04441; EC 2.7.11.24]
  MAPK13 (100925447): mitogen-activated protein kinase 13 [K04441; EC 2.7.11.24]
  MAPK12 (100928729): mitogen-activated protein kinase 12 isoform X1 [K04441; EC 2.7.11.24]
  MAPK11 (100928990): LOW QUALITY PROTEIN: mitogen-activated protein kinase 11 [K04441; EC 2.7.11.24]
  TLR2 (100932981): toll-like receptor 2 [K10159]
  TLR4 (100927125): toll-like receptor 4 [K10160]
  MYD88 (100927751): myeloid differentiation primary response protein MyD88 [K04729]
  TLR7 (100923338): toll-like receptor 7 [K05404]
  TLR8 (100923069): toll-like receptor 8 isoform X1 [K10170]
  IRAK4 (100934112): interleukin-1 receptor-associated kinase 4 [K04733; EC 2.7.11.1]
  IRAK1 (100923900): interleukin-1 receptor-associated kinase 1 isoform X1 [K04730; EC 2.7.11.1]
  TRAF6 (100922331): TNF receptor-associated factor 6 [K03175; EC 2.3.2.27]
  MAP3K7 (100920997): mitogen-activated protein kinase kinase kinase 7 isoform X1 [K04427; EC 2.7.11.25]
  TAB2 (100930713): TGF-beta-activated kinase 1 and MAP3K7-binding protein 2 isoform X1 [K04404]
  MAPK9 (100924267): mitogen-activated protein kinase 9 isoform X1 [K04440; EC 2.7.11.24]
  MAPK10 (100928480): mitogen-activated protein kinase 10 isoform X1 [K04440; EC 2.7.11.24]
  MAPK8 (100930815): mitogen-activated protein kinase 8 isoform X1 [K04440; EC 2.7.11.24]
  FOS (100924435): proto-oncogene c-Fos [K04379]
  JUN (116423739): transcription factor AP-1 [K04448]
  CHUK (100913624): inhibitor of nuclear factor kappa-B kinase subunit alpha isoform X1 [K04467; EC 2.7.11.10]
  IKBKB (100928932): inhibitor of nuclear factor kappa-B kinase subunit beta isoform X1 [K07209; EC 2.7.11.10]
  IKBKG (100926701): NF-kappa-B essential modulator isoform X3 [K07210]
  100935043: caspase-1 isoform X1 [K01370; EC 3.4.22.36]
  IFIH1 (100915060): interferon-induced helicase C domain-containing protein 1 [K12647; EC 5.6.2.6]
  MAVS (100926796): mitochondrial antiviral-signaling protein [K12648]
  TRAF3 (100926344): TNF receptor-associated factor 3 isoform X1 [K03174]
  IKBKE (100934784): inhibitor of nuclear factor kappa-B kinase subunit epsilon isoform X1 [K07211; EC 2.7.11.10]
  TBK1 (100915362): serine/threonine-protein kinase TBK1 isoform X1 [K05410; EC 2.7.11.10]
  100933650: interferon regulatory factor 3 [K05411]
  CGAS (100920386): cyclic GMP-AMP synthase isoform X2 [K17834; EC 2.7.7.86]
  STING1 (100932153): stimulator of interferon genes protein [K12654]
  100914703: interferon tau-2-like [K05414]
  100914965: interferon tau-like [K05414]
  100920968: interferon tau-2-like [K05414]
  116420987: interferon omega-1-like [K05414]
  116420989: interferon omega-1-like [K05414]
  100914443: interferon beta [K05415]
  IFNAR1 (100919064): LOW QUALITY PROTEIN: interferon alpha/beta receptor 1 [K05130]
  IFNAR2 (105750087): interferon alpha/beta receptor 2 isoform X1 [K05131]
  STAT1 (105749862): signal transducer and activator of transcription 1-alpha/beta [K11220]
  STAT2 (100933167): signal transducer and activator of transcription 2 isoform X1 [K11221]
  IRF9 (100916853): interferon regulatory factor 9 isoform X3 [K04693]
  ADAR (100925968): double-stranded RNA-specific adenosine deaminase isoform X2 [K12968; EC 3.5.4.37]
  OAS3 (100928002): LOW QUALITY PROTEIN: 2'-5'-oligoadenylate synthase 3 [K14216; EC 2.7.7.84]
  100928264: 2'-5'-oligoadenylate synthase 1 isoform X1 [K14216; EC 2.7.7.84]
  105749342: 2'-5'-oligoadenylate synthase 2 isoform X1 [K14216; EC 2.7.7.84]
  EIF2AK2 (100931721): interferon-induced, double-stranded RNA-activated protein kinase isoform X1 [K16195; EC 2.7.11.1]
  C5AR1 (100918726): C5a anaphylatoxin chemotactic receptor 1 [K04010]
  105750200: formyl peptide receptor-related sequence 4-like [K04010]
  C3AR1 (100929675): C3a anaphylatoxin chemotactic receptor [K04009]
  C3 (100934148): complement C3 [K03990]
  CFD (100928352): complement factor D [K01334; EC 3.4.21.46]
  C5 (100928673): complement C5 [K03994]
  C6 (100928427): complement component C6 [K03995]
  C7 (100930754): complement component C7 [K03996]
  C8A (100925610): complement component C8 alpha chain [K03997]
  C9 (100933540): complement component C9 [K04000]
  SELP (100920822): P-selectin [K06496]
  VWF (100933673): von Willebrand factor [K03900]
  100918112: complement C1q subcomponent subunit C [K03988]
  C1R (100925028): complement C1r subcomponent isoform X2 [K01330; EC 3.4.21.41]
  C1S (100917190): complement C1s subcomponent [K01331; EC 3.4.21.42]
  CFB (105750443): complement factor B isoform X1 [K01332; EC 3.4.21.43]
  100923960: complement C4 [K03989]
  111718888: pulmonary surfactant-associated protein D-like [K03991]
  MASP1 (100928712): mannan-binding lectin serine protease 1 isoform X1 [K03992; EC 3.4.21.-]
  MASP2 (100932261): mannan-binding lectin serine protease 2 [K03993; EC 3.4.21.104]
  F2 (100915186): prothrombin [K01313; EC 3.4.21.5]
  F13A1 (100931287): coagulation factor XIII A chain [K03917; EC 2.3.2.13]
  F13B (100913784): coagulation factor XIII B chain [K03906]
  FGA (100929947): fibrinogen alpha chain [K03903]
  FGB (100930207): fibrinogen beta chain [K03904]
  FGG (100929683): fibrinogen gamma chain isoform X1 [K03905]

This pathway is Coronavirus disease - COVID-19 - Sarcophilus harrisii (Tasmanian devil).
KEGG pathway shr05171
Class: Human Diseases > Infectious disease: viral
